RNA processing > RNA modification > mRNA methylation > adenosine N6-methylation > adenosine N6-methyltransferase complex > component MTB
Setaria viridis, MapMan bin assignment (PLAZA 5.0)

Identifier: 16.5.8.1.1.2
Parent bin: RNA processing > RNA modification > mRNA methylation > adenosine N6-methylation > adenosine N6-methyltransferase complex

Genes assigned to this bin (2):
- LOC117837563 (uncharacterized LOC117837563)
- LOC117838123 (uncharacterized LOC117838123)
